Organism: Cenchrus purpureus
Source: MapMan bin assignment (PLAZA 5.0)

Genes assigned to this bin (34):
GWHGAORA000822 GWHGAORA004710 GWHGAORA004802 GWHGAORA006291 GWHGAORA010187 GWHGAORA010198 GWHGAORA012201 GWHGAORA012329 GWHGAORA012692 GWHGAORA015807 GWHGAORA019624 GWHGAORA019914 GWHGAORA019969 GWHGAORA021516 GWHGAORA026294 GWHGAORA032073 GWHGAORA032784 GWHGAORA037280 GWHGAORA039315 GWHGAORA039716 GWHGAORA042155 GWHGAORA042228 GWHGAORA044339 GWHGAORA046795 GWHGAORA049607
GWHGAORA050602 GWHGAORA050624 GWHGAORA050926 GWHGAORA050942 GWHGAORA054557 GWHGAORA058826 GWHGAORA063013 GWHGAORA064504 GWHGAORA064738

MapMan bin: RNA processing > RNA modification > mRNA methylation > N6-methyladenosine methylation reading > methylation reader (ECT)
Identifier: 16.5.8.2.1
Parent bin: RNA processing > RNA modification > mRNA methylation > N6-methyladenosine methylation reading
